L-isoleucine biosynthesis in Peptoanaerobacter stomatis

Class: Amino-acid biosynthesis. Proteins placed by automatic annotation (unreviewed entries).

Sub-pathway: 2-oxobutanoate from L-threonine
Step 1 of 1: threonine ammonia-lyase (EC 4.3.1.19). Genes: ilvA (HMPREF1143_1858, J6H788)
  L-threonine = 2-oxobutanoate + NH4(+) [RHEA:22108]

Sub-pathway: L-isoleucine from 2-oxobutanoate
Step 1 of 4: acetolactate synthase (EC 2.2.1.6). Genes: ilvB_2 (HMPREF1143_0725, J4WI20), ilvB_1 (HMPREF1143_0161, J5U3I3), ilvN (HMPREF1143_0162, J5U3J4)
  2 pyruvate + H(+) = (2S)-2-acetolactate + CO2 [RHEA:25249]
Step 2 of 4: ketol-acid reductoisomerase (NADP(+)) (EC 1.1.1.86); ketol-acid reductoisomerase [NAD(P)(+)] (EC 1.1.1.383). Genes: ilvC_2 (HMPREF1143_1553, J5U5G6), ilvC_1 (HMPREF1143_0163, J5W650)
  (2R)-2,3-dihydroxy-3-methylbutanoate + NADP(+) = (2S)-2-acetolactate + NADPH + H(+) [RHEA:22068]
  (2R,3R)-2,3-dihydroxy-3-methylpentanoate + NADP(+) = (S)-2-ethyl-2-hydroxy-3-oxobutanoate + NADPH + H(+) [RHEA:13493]
Step 3 of 4: dihydroxy-acid dehydratase (EC 4.2.1.9). Genes: ilvD (HMPREF1143_0724, J6HIF1)
  (2R)-2,3-dihydroxy-3-methylbutanoate = 3-methyl-2-oxobutanoate + H2O [RHEA:24809]
  (2R,3R)-2,3-dihydroxy-3-methylpentanoate = (S)-3-methyl-2-oxopentanoate + H2O [RHEA:27694]
Step 4 of 4: branched-chain-amino-acid transaminase (EC 2.6.1.42). Genes: ilvE (HMPREF1143_0124, J4VZF3)
  L-leucine + 2-oxoglutarate = 4-methyl-2-oxopentanoate + L-glutamate [RHEA:18321]
  L-isoleucine + 2-oxoglutarate = (S)-3-methyl-2-oxopentanoate + L-glutamate [RHEA:24801]
  L-valine + 2-oxoglutarate = 3-methyl-2-oxobutanoate + L-glutamate [RHEA:24813]
